A KEGG organism pathway
Organism: Paraburkholderia acidisoli (Prokaryotes > Bacteria > Betaproteobacteria > Paraburkholderia)
The steps and any description are KEGG's general ones. This genome's genes are matched to them by orthology.

Reactions:
  di-trans,poly-cis-Undecaprenyl diphosphate => di-trans,poly-cis-Undecaprenyl phosphate. di-trans,poly-cis-Undecaprenyl diphosphate + H2O <=> di-trans,poly-cis-Undecaprenyl phosphate + Orthophosphate (R05627, EC 3.6.1.27). Catalysed by undecaprenyl-diphosphatase: FAZ98_04630, FAZ98_10365.
  N-Acetyl-alpha-D-glucosaminyl-diphospho-ditrans,octacis-undecaprenol + UDP-N-acetyl-D-mannosamine => N-Acetyl-beta-D-mannosaminyl-(1->4)-N-acetyl-alpha-D-glucosaminyl-diphospho-ditrans,octacis-undecaprenol. UDP-N-acetyl-D-mannosamine + N-Acetyl-alpha-D-glucosaminyl-diphospho-ditrans,octacis-undecaprenol <=> N-Acetyl-beta-D-mannosaminyl-(1->4)-N-acetyl-alpha-D-glucosaminyl-diphospho-ditrans,octacis-undecaprenol + UDP (R06129, EC 2.4.1.187). Catalysed by N-acetylglucosaminyldiphosphoundecaprenol N-acetyl-beta-D-mannosaminyltransferase: FAZ98_11525.

Name of this pathway: Teichoic acid biosynthesis - Paraburkholderia acidisoli
KEGG pathway pacs00552
Class: Metabolism > Glycan biosynthesis and metabolism
